# Efferocytosis - Rhizobiales bacterium NRL2
KEGG pathway rbm04148
Organism: Rhizobiales bacterium NRL2 (Prokaryotes > Bacteria > Alphaproteobacteria > unclassified Rhizobiales)
Genes are placed on KEGG's reference pathway by orthology. The organism may not use every step.
Class: Cellular Processes > Transport and catabolism

Genes:
* TEF_17560: ornithine decarboxylase [K01581; EC 4.1.1.17]
* TEF_14410: ubiquinol-cytochrome c reductase iron-sulfur subunit [K00411; EC 7.1.1.8]
* TEF_20365: ubiquinol-cytochrome c reductase iron-sulfur subunit [K00411; EC 7.1.1.8]
